Alanine and Aspartate Metabolism in Clostridium novyi NT
Subsystem of EMBL GEMs Clostridium novyi NT, a genome-scale metabolic model of Clostridium novyi NT. It holds 5 reactions and 5 genes.
The model file names no subsystems; reactions are grouped by the subsystem or pathway that their identifiers have in BiGG, VMH, KEGG or MetaCyc, so a group may be only a fragment of its pathway.

1. Alanine racemase (ALAR), EC 5.1.1.1
   L-Alanine <=> D-Alanine  (cytosol)
   Genes: alr

2. L-alanine transaminase (ALATA_L), EC 2.6.1.2
   2-Oxoglutarate + L-Alanine <=> L-Glutamate + Pyruvate  (cytosol)
   Genes: NT01CX_RS02915

3. Aspartate transaminase (ASPTA), EC 2.6.1.1
   2-Oxoglutarate + L-Aspartate <=> L-Glutamate + Oxaloacetate  (cytosol)
   Genes: pdxR or NT01CX_RS11255

4. E L-alanine-alpha-keto acid aminotransferase (ASPTA6), EC 2.6.1.12
   L-Alanine + Oxaloacetate <=> L-Aspartate + Pyruvate  (cytosol)
   Genes: NT01CX_RS11255

5. Asparagine synthetase (ASNS2), EC 6.3.1.1
   L-Aspartate + ATP + Ammonium => AMP + L-Asparagine + H+ + Diphosphate  (cytosol)
   Genes: asnA

Genes: alr, NT01CX_RS02915, asnA, pdxR, NT01CX_RS11255